TRNA-queuosine biosynthesis in Oxobacter pfennigii

Class: tRNA modification. Proteins placed by automatic annotation (unreviewed entries).

Member: tRNA-guanosine(34) preQ1 transglycosylase (EC 2.4.2.29). Genes: tgt (OXPF_14710, A0A0P8YYW5)
  7-aminomethyl-7-carbaguanine + guanosine(34) in tRNA = 7-aminomethyl-7-carbaguanosine(34) in tRNA + guanine [RHEA:24104]
Member: S-adenosylmethionine:tRNA ribosyltransferase-isomerase (EC 2.4.99.17). Genes: queA (OXPF_14720, A0A0P8W8J4)
  7-aminomethyl-7-carbaguanosine(34) in tRNA + S-adenosyl-L-methionine = epoxyqueuosine(34) in tRNA + adenine + L-methionine + 2 H(+) [RHEA:32155]
